N(7)-methylguanine-tRNA biosynthesis in Fusarium duplospermum

Class: tRNA modification. Proteins placed by automatic annotation (unreviewed entries).

Member: tRNA (guanine(46)-N(7))-methyltransferase (EC 2.1.1.33). Genes: TRM8 (CEP54_006389, A0A428Q7B6)
  guanosine(46) in tRNA + S-adenosyl-L-methionine = N(7)-methylguanosine(46) in tRNA + S-adenosyl-L-homocysteine [RHEA:42708]
Other members. Genes: CEP54_004283 (A0A428QJG3)
